XMP biosynthesis via de novo pathway in Sphingomonas endophytica

Class: Purine metabolism. Proteins placed by automatic annotation (unreviewed entries).

Sub-pathway: XMP from IMP
Step 1 of 1: IMP dehydrogenase (EC 1.1.1.205). Genes: NS334_11665 (A0A147I0F3)
  IMP + NAD(+) + H2O = XMP + NADH + H(+) [RHEA:11708]
